Glyoxylate and dicarboxylate metabolism in Ruminococcus faecis ERR1022432
Subsystem of AGORA2 Ruminococcus faecis ERR1022432, a genome-scale metabolic model of Ruminococcus faecis ERR1022432, version 2.01. It holds 6 reactions and 15 genes.

reaction | equation | compartment | EC | gene rule | PMID
GLXO1: Glyoxylate Oxidase | glyoxylate + H2O + NAD+ → 2 H+ + NADH + oxalate(2-) | cytosol | - | ERR1022432.contigs.RAST.CDS.2675 | -
LCARS: lacaldehyde reductase (S-propane-1,2-diol forming) | H+ + (S)-lactaldehyde + NADH ⇌ (S)-propane-1,2-diol + NAD+ | cytosol | 1.1.1.77 | ERR1022432.contigs.RAST.CDS.4103 | -
PGLYCP: Phosphoglycolate Phosphatase | 2-phosphonatoglycolate(3-) + H2O → glycolate + phosphate | cytosol | 3.1.3.18 | ERR1022432.contigs.RAST.CDS.4234 or ERR1022432.contigs.RAST.CDS.5270 or ERR1022432.contigs.RAST.CDS.4276 or ERR1022432.contigs.RAST.CDS.3158 | -
TARTD: L(+)-tartrate dehydratase | L-tartrate → H2O + Oxaloacetate | cytosol | 4.2.1.32 | (ERR1022432.contigs.RAST.CDS.1542 or ERR1022432.contigs.RAST.CDS.2622 or ERR1022432.contigs.RAST.CDS.7387) or (ERR1022432.contigs.RAST.CDS.1543 or ERR1022432.contigs.RAST.CDS.7388 or ERR1022432.contigs.RAST.CDS.2623) | -
TRSAR: tartronate semialdehyde reductase irreversible | 2-Hydroxy-3-oxopropanoate + H+ + NADH → D-glycerate + NAD+ | cytosol | - | ERR1022432.contigs.RAST.CDS.6419 or ERR1022432.contigs.RAST.CDS.6413 or ERR1022432.contigs.RAST.CDS.5823 | -
TRSARry: tartronate semialdehyde reductase, NADP | 2-Hydroxy-3-oxopropanoate + H+ + NADPH ⇌ D-glycerate + NADP+ | cytosol | 1.1.1.60 | ERR1022432.contigs.RAST.CDS.5823 or ERR1022432.contigs.RAST.CDS.6413 or ERR1022432.contigs.RAST.CDS.6419 | -